# Cell cycle organisation > mitosis and meiosis > sister chromatid separation > spindle assembly checkpoint machinery > checkpoint protein (MAD2)

Organism: Sequoiadendron giganteum
Source: MapMan bin assignment (PLAZA 5.0)

Genes assigned to this bin (1):
- SEGI_13539

Identifier: 13.3.4.5.4
Parent bin: Cell cycle organisation > mitosis and meiosis > sister chromatid separation > spindle assembly checkpoint machinery
